Cell cycle organisation > cell cycle control > cyclin-dependent regulation > cyclin-dependent protein kinase complex > catalytic component CDKF
Tripterygium wilfordii, MapMan bin assignment (PLAZA 5.0)

Identifier: 13.1.1.2.6
Parent bin: Cell cycle organisation > cell cycle control > cyclin-dependent regulation > cyclin-dependent protein kinase complex

Genes assigned to this bin (2):
- TWI34G0649
- TWI63G0910
